DNA damage response > DNA repair polymerase activities > DNA polymerase zeta heterodimer > processivity subunit REV7
Lactuca sativa, MapMan bin assignment (PLAZA 5.0)

Identifier: 14.2.6.2
Parent bin: DNA damage response > DNA repair polymerase activities > DNA polymerase zeta heterodimer

Genes assigned to this bin (1):
- Lsat_1_v5_gn_6_63040
